Organism: Cyanidioschyzon merolae
Source: MapMan bin assignment (Mercator4 X4, Ensembl Plants 39)

MSH4-MSH5 Holliday junction stabilizing heterodimer (2):
- CYME_CMN192C (mutS family DNA mismatch repair protein MSH5)
- CMN185C

MapMan bin: Cell cycle > mitosis and meiosis > meiotic recombination > meiotic crossover > class I interference-sensitive crossover pathway
Identifier: 13.3.6.5.1
Parent bin: Cell cycle > mitosis and meiosis > meiotic recombination > meiotic crossover
Child terms with annotated genes: Cell cycle > mitosis and meiosis > meiotic recombination > meiotic crossover > class I interference-sensitive crossover pathway > MSH4-MSH5 Holliday junction stabilizing heterodimer (2)
